Organism: Phyllostachys edulis
Source: MapMan bin assignment (PLAZA 5.0)

Genes assigned to this bin (2):
- PH02Gene28570
- PH02Gene03571

MapMan bin: Photosynthesis > photophosphorylation > chlororespiration > NADH dehydrogenase-like (NDH) complex > subcomplex B > component PnsB2/NDF2
Identifier: 1.1.8.1.3.2
Parent bin: Photosynthesis > photophosphorylation > chlororespiration > NADH dehydrogenase-like (NDH) complex > subcomplex B
